Organism: Carpinus fangiana
Source: MapMan bin assignment (PLAZA 5.0)

Genes assigned to this bin (1):
- Cfa003386

MapMan bin: Protein biosynthesis > organelle machinery > mitochondrial ribosome > large ribosomal subunit proteome > component mtRPL36
Identifier: 17.7.1.1.29
Parent bin: Protein biosynthesis > organelle machinery > mitochondrial ribosome > large ribosomal subunit proteome
